Adenosylcobalamin biosynthesis in Pontixanthobacter rizhaonensis

Class: Cofactor biosynthesis. Proteins placed by automatic annotation (unreviewed entries).

Sub-pathway: adenosylcobalamin from cob(II)yrinate a,c-diamide
Step 2 of 7: corrinoid adenosyltransferase (EC 2.5.1.17). Genes: HKD42_12385 (A0A848QQ88)
  2 cob(II)alamin + reduced [electron-transfer flavoprotein] + 2 ATP = 2 adenosylcob(III)alamin + 2 triphosphate + oxidized [electron-transfer flavoprotein] + 3 H(+) [RHEA:28671]
  2 cob(II)yrinate a,c diamide + reduced [electron-transfer flavoprotein] + 2 ATP = 2 adenosylcob(III)yrinate a,c-diamide + 2 triphosphate + oxidized [electron-transfer flavoprotein] + 3 H(+) [RHEA:11528]
